Organism: Mus musculus (translated from human by orthology)

Regulation collected from pathway and interaction resources:
Marchf9 (E3 ubiquitin-protein ligase MARCHF9) inhibits [this gene product] [SIGNOR; PMID 19457934]
Ilf3 (Interleukin enhancer-binding factor 3) regulates transcription of [this gene product] [TRRUST; PMID 7651394]
Rfx5 (DNA-binding protein Rfx5) induces transcription of [this gene product] [ENCODE-distal, ENCODE-proximal, KEGG, TRRUST, DoRothEA confidence A; PMID 11258423]
Rfxank (DNA-binding protein RFXANK) induces transcription of [this gene product] [TRRUST; PMID 11258423]
Rfxap (Regulatory factor X-associated protein) induces transcription of [this gene product] [TRRUST; PMID 11258423]
Transcription factors without a cited paper, each regulates transcription of [this gene product]: Nfya [HOCOMOCO, JASPAR, KEGG, DoRothEA confidence C]; Nfyc [HOCOMOCO, KEGG, DoRothEA confidence C]; Stat1 [KEGG, PAZAR, DoRothEA confidence A]
Binding partners, no direction known: Aplp1 [HPRD, SPIKE; PMID 16169070]; Cd74 [HINT, HPRD, IntAct, Lit-BM-17, Macrophage, SPIKE; PMID 16242130, 28364043, 38687785, 25241761, 2391366]; Hcrt [HINT, SPIKE; PMID 14769912, 33961781, 17145710]; Lrif1 [HPRD, SPIKE; PMID 16169070]; Sh3gl2 [HPRD, SPIKE; PMID 16169070, 16713569]; Tle1 [HPRD, SPIKE; PMID 16169070]; Unc119 [HPRD, SPIKE; PMID 16169070]

Target: H2-Aa
Identifier: P14435
Protein name: H-2 class II histocompatibility antigen, A-F alpha chain